Pathway: Other glycan degradation - Cellulomonas dongxiuzhuiae
KEGG pathway cdon00511
Organism: Cellulomonas dongxiuzhuiae (Prokaryotes > Bacteria > Actinomycetota > Cellulomonas)
Projected from a reference pathway through KEGG orthologs, so not all of it need apply to this organism.
Only part of this genome's gene assignments is listed here.
Class: Metabolism > Glycan biosynthesis and metabolism

## Genes
  KKR89_04205: beta-N-acetylhexosaminidase [K12373; EC 3.2.1.52]
  KKR89_14915: glycoside hydrolase family 95 protein [K15923; EC 3.2.1.51]
